One subsystem of EMBL GEMs Sulfitobacter mediterraneus KCTC 32188, a genome-scale metabolic model of Sulfitobacter mediterraneus KCTC 32188: 5 reactions and 2 genes.
The model file names no subsystems; reactions are grouped by the subsystem or pathway that their identifiers have in BiGG, VMH, KEGG or MetaCyc, so a group may be only a fragment of its pathway.

1. Acetyl CoA C acyltransferase  decanoyl CoA, EC 2.3.1.16
   Acetyl-CoA + Decanoyl CoA <-> 3-Oxododecanoyl-CoA + CoA  (cytosol)

2. Acetyl CoA C acyltransferase  dodecanoyl CoA
   Acetyl-CoA + Dodecanoyl CoA n C120CoA <-> 3-Oxotetradecanoyl-CoA + CoA  (cytosol)

3. Acyl CoA dehydrogenase  2 methylbutnoyl CoA, EC 1.3.99.2
   O2 + 2 2-Methylbutanoyl-CoA -> 2 H2O + 2 Trans-2-Methylbut-2-enoyl-CoA  (cytosol)
   Genes: WP_025047475.1

4. Acyl CoA dehydrogenase  decanoyl CoA, EC 1.1.1, 1.3.99.3
   NAD+ + Decanoyl CoA <-> Trans-Dec-2-enoyl-CoA + H+ + NADH  (cytosol)
   Genes: WP_025047475.1 or WP_025048303.1

5. Acyl CoA dehydrogenase  dodecanoyl CoA
   NAD+ + Dodecanoyl CoA n C120CoA <-> H+ + NADH + Trans Dodec 2 enoyl CoA  (cytosol)
   Genes: WP_025047475.1 or WP_025048303.1

Subsystem: Lipids